phaeogem Undaria pinnatifida: L-cysteine biosynthesis VI (reverse transsulfuration)
Organism: Undaria pinnatifida
3 reactions and 12 genes.

- S-adenosyl-L-homocysteine + H2O => S-ribosyl-L-homocysteine + adenine in the cytosol. S-Adenosyl-L-homocysteine homocysteinylribohydrolase, encoded by predicted_C_okamuranus_00763_vs_LG00.
- L-cystathionine + H2O => ammonium + L-cysteine + 2-oxobutanoate in the cytosol. cystathionine gamma-lyase, encoded by (UNPIN0253CG0040) or (UNPIN0068CG0130) or (UNPIN0008CG0340) or (UNPIN0139CG0090 and UNPIN1796CG0010).
- L-serine + acetyl-CoA => O-acetyl-L-serine + CoA in the cytosol. serine O-acetyltransferase, encoded by (UNPIN0019CG0510) or (UNPIN0622CG0050) or (UNPIN1635CG0040 and UNPIN0032CG0850) or (UNPIN0029CG0270) or (UNPIN0019CG0500).